L-serine biosynthesis in Paenalicyclobacillus ferrooxydans

Class: Amino-acid biosynthesis. Proteins placed by automatic annotation (unreviewed entries).

Sub-pathway: L-serine from 3-phospho-D-glycerate
Step 1 of 3: phosphoglycerate dehydrogenase (EC 1.1.1.95); 2-oxoglutarate reductase (EC 1.1.1.399). Genes: AN477_05725 (A0A0P9CGY1)
  (2R)-3-phosphoglycerate + NAD(+) = 3-phosphooxypyruvate + NADH + H(+) [RHEA:12641]
  (R)-2-hydroxyglutarate + NAD(+) = 2-oxoglutarate + NADH + H(+) [RHEA:49612]
Step 2 of 3: phosphoserine transaminase (EC 2.6.1.52). Genes: serC (AN477_05730, A0A0P9F0C7)
  O-phospho-L-serine + 2-oxoglutarate = 3-phosphooxypyruvate + L-glutamate [RHEA:14329]
  4-(phosphooxy)-L-threonine + 2-oxoglutarate = (R)-3-hydroxy-2-oxo-4-phosphooxybutanoate + L-glutamate [RHEA:16573]
